# AGE-RAGE signaling pathway in diabetic complications - Canis lupus familiaris (dog)
KEGG pathway cfa04933
Organism: Canis lupus familiaris (dog) (Eukaryotes > Animals > Mammals > Carnivora)
The steps and any description are KEGG's general ones. This genome's genes are matched to them by orthology.
Class: Human Diseases > Endocrine and metabolic disease

Advanced glycation end products (AGEs) are a complex group of compounds produced through the non-enzymatic glycation and oxidation of proteins, lipids and nucleic acids, primarily due to aging and under certain pathologic condition such as huperglycemia. Some of the best chemically characterized AGEs include N-epsilon-carboxy-methyl-lysine (CML), N-epsilon-carboxy-ethyl-lysine (CEL), and Imidazolone. The major receptor for AGEs, known as receptor for advanced glycation end products (RAGE or AGER), belongs to the immunoglobulin superfamily and has been described as a pattern recognition receptor. AGE/RAGE signaling elicits activation of multiple intracellular signal pathways involving NADPH oxidase, protein kinase C, and MAPKs, then resulting in NF-kappaB activity. NF-kappa B promotes the expression of pro-inflammatory cytokines such as IL-1, IL-6 and TNF-alpha and a variety of atherosclerosis-related genes, including VCAM-1, tissue factor, VEGF, and RAGE. In addition, JAK-STAT-mediated and PI3K-Akt-dependent pathways are induced via RAGE, which in turn participate in cell proliferation and apoptosis respectively. Hypoxia-mediated induction of Egr-1 was also shown to require the AGE-RAGE interaction. The results of these signal transductions have been reported to be the possible mechanism that initates diabetic complications.

Interactions and regulation (reference wiring, genes placed by orthology):
* AGT activates AGTR1.
* AGTR1 indirectly activates TGFB2/TGFB3 and TGFB1.
* TGFB1 activates TGFBR2.
* TGFB2/TGFB3 activates TGFBR2.
* TGFBR1 phosphorylates SMAD2/SMAD3.
* SMAD2/SMAD3 activates SMAD4.
* Calcium cation activates PRKCG group (PRKCG, PRKCB, PRKCA, PRKCD, PRKCE, PRKCZ).
* PRKCG group indirectly activates MAPK3/MAPK1, MAPK14 group (MAPK14, MAPK11, MAPK12, MAPK13) and MAPK9/MAPK8/MAPK10 by phosphorylation.
* PRKCG group indirectly activates CYBB/NOX4.
* MAPK14 group indirectly activates JUN and RELA/NFKB1.
* MAPK14 group indirectly activates SMAD2/SMAD3 by phosphorylation.
* JUN induces expression of TGFB1, AGER, VEGFA group (VEGFA, VEGFB, VEGFC, VEGFD), CCL2, SERPINE1, SELE, VCAM1, ICAM1, MMP2, IL1A/IL1B, IL6, CXCL8, TNF, F3, EDN1 and THBD.
* RELA/NFKB1 induces expression of AGER, VEGFA group, CCL2, SERPINE1, SELE, VCAM1, ICAM1, MMP2, IL1A/IL1B, IL6, CXCL8, TNF, F3, EDN1 and THBD.
* MAPK3/MAPK1 indirectly activates JUN and RELA/NFKB1.
* MAPK3/MAPK1 indirectly activates SMAD2/SMAD3 by phosphorylation.
* MAPK9/MAPK8/MAPK10 indirectly activates JUN and RELA/NFKB1.
* [Protein]-N(epsilon)-(carboxymethyl)lysine/[Protein]-N(epsilon)-(carboxyethyl)lysine/[Protein]-pyrraline activates AGER.
* AGER activates CYBB/NOX4 and DIAPH1.
* AGER indirectly activates PLCD4 group (PLCD4, PLCD1, PLCD3, PLCB2, PLCB3, PLCB4, PLCB1, PLCG1, PLCG2, PLCE1) and PIK3CB group (PIK3CB, PIK3CG, PIK3CA, PIK3CD, PIK3R1, PIK3R2, PIK3R5, 100856339 [PIK3R1_2_3]).
* AGER activates JAK2 by phosphorylation.
* PLCD4 group activates Diacylglycerol and D-myo-Inositol 1,4,5-trisphosphate.
* Diacylglycerol activates PRKCG group.
* DIAPH1 indirectly activates RAC1/CDC42/119866928 [CDC42].
* RAC1/CDC42/119866928 [CDC42] indirectly activates MAPK9/MAPK8/MAPK10 and MAPK14 group.
* PIK3CB group indirectly activates AKT3/AKT2/AKT1 and CASP3.
* AKT3/AKT2/AKT1 indirectly activates RELA/NFKB1.
* JAK2 activates STAT3, STAT1/STAT3 and STAT5A/STAT5B by phosphorylation.
* STAT3 induces expression of PIM1 and NFATC1.
* PIM1 indirectly activates NFATC1.
* STAT5A/STAT5B induces expression of CCND1.
* STAT1/STAT3 induces expression of COL1A1/COL1A2.
* HRAS/KRAS/NRAS indirectly activates MAPK3/MAPK1 and MAPK14 group.
* N-Acylsphingosine indirectly activates MAPK9/MAPK8/MAPK10 and MAPK14 group.
* MAPK14 group indirectly activates FOXO1 and BAX.
* MAPK14 group indirectly inhibits BCL2.
* BAX indirectly activates CASP3.
* BCL2 indirectly activates CASP3.
* MAPK9/MAPK8/MAPK10 indirectly activates FOXO1 and BAX.
* MAPK9/MAPK8/MAPK10 indirectly inhibits BCL2.
* NOS3 indirectly activates MAPK14 group and MAPK9/MAPK8/MAPK10.
* AGER indirectly activates PRKCB.
* PRKCB indirectly activates MAPK9/MAPK8/MAPK10.
* MAPK9/MAPK8/MAPK10 indirectly activates EGR1.

Genes:
* PIK3CB (477085): phosphatidylinositol 4,5-bisphosphate 3-kinase catalytic subunit beta isoform [K00922; EC 2.7.1.153]
* PIK3CG (483266): phosphatidylinositol 4,5-bisphosphate 3-kinase catalytic subunit gamma isoform isoform X2 [K00922; EC 2.7.1.153]
* PIK3CA (488084): phosphatidylinositol 4,5-bisphosphate 3-kinase catalytic subunit alpha isoform [K00922; EC 2.7.1.153]
* PIK3CD (489644): phosphatidylinositol 4,5-bisphosphate 3-kinase catalytic subunit delta isoform isoform X3 [K00922; EC 2.7.1.153]
* PLCG1 (485874): 1-phosphatidylinositol 4,5-bisphosphate phosphodiesterase gamma-1 isoform X1 [K01116; EC 3.1.4.11]
* MMP2 (403733): 72 kDa type IV collagenase [K01398; EC 3.4.24.24]
* CDK4 (481131): cyclin-dependent kinase 4 [K02089; EC 2.7.11.22]
* 612475: LOW QUALITY PROTEIN: cyclin-dependent kinase 4-like [K02089; EC 2.7.11.22]
* BAX (403523): apoptosis regulator BAX [K02159]
* BCL2 (403416): apoptosis regulator Bcl-2 [K02161]
* CASP3 (403567): caspase-3 isoform X2 [K02187; EC 3.4.22.56]
* NFKB1 (442859): nuclear factor NF-kappa-B p105 subunit [K02580]
* 100856339: phosphatidylinositol 3-kinase regulatory subunit gamma isoform X1 [K02649]
* PIK3R1 (487235): phosphatidylinositol 3-kinase regulatory subunit alpha isoform X1 [K02649]
* PIK3R2 (609956): phosphatidylinositol 3-kinase regulatory subunit beta [K02649]
* PIK3R5 (612805): phosphoinositide 3-kinase regulatory subunit 5 isoform X1 [K02649]
* PRKCG (484316): protein kinase C, gamma [K02677; EC 2.7.11.13]
* PRKCB (489968): protein kinase C beta type isoform X1 [K02677, K19662; EC 2.7.11.13, 2.7.11.13]
* PRKCA (490904): protein kinase C alpha type isoform X1 [K02677; EC 2.7.11.13]
* HRAS (403735): GTPase HRas isoform 1 [K02833]
* TNF (403922): tumor necrosis factor [K03156]
* F3 (490153): tissue factor precursor [K03901]
* THBD (474355): thrombomodulin precursor [K03907]
* SERPINE1 (403476): plasminogen activator inhibitor 1 precursor [K03982]
* AGTR1 (403836): type-1 angiotensin II receptor [K04166]
* MAPK3 (100855877): mitogen-activated protein kinase 3 [K04371; EC 2.7.11.24]
* MAPK1 (477575): mitogen-activated protein kinase 1 [K04371; EC 2.7.11.24]
* MAPK3 (479790): mitogen-activated protein kinase 3 [K04371; EC 2.7.11.24]
* IL1A (403782): interleukin-1 alpha [K04383]
* TGFBR2 (477039): TGF-beta receptor type-2 isoform X2 [K04388; EC 2.7.11.30]
* RAC1 (403955): ras-related C3 botulinum toxin substrate 1 precursor [K04392]
* CDC42 (119863888): cell division control protein 42 homolog isoform X1 [K04393]
* 119866928: cell division control protein 42 homolog [K04393]
* CDC42 (403934): cell division cycle 42 (GTP binding protein, 25kDa) [K04393]
* MAPK9 (474652): mitogen-activated protein kinase 9 isoform X4 [K04440; EC 2.7.11.24]
* MAPK8 (477746): mitogen-activated protein kinase 8 isoform X1 [K04440; EC 2.7.11.24]
* MAPK10 (478464): mitogen-activated protein kinase 10 isoform X1 [K04440; EC 2.7.11.24]
* MAPK14 (403856): mitogen-activated protein kinase 14 [K04441; EC 2.7.11.24]
* MAPK11 (607019): mitogen-activated protein kinase 11 isoform X2 [K04441; EC 2.7.11.24]
* MAPK12 (607023): mitogen-activated protein kinase 12 isoform X1 [K04441; EC 2.7.11.24]
* MAPK13 (612821): mitogen-activated protein kinase 13 [K04441; EC 2.7.11.24]
* NFATC1 (483925): nuclear factor of activated T-cells, cytoplasmic 1 isoform X3 [K04446]
* JAK2 (484185): tyrosine-protein kinase JAK2 isoform X13 [K04447; EC 2.7.10.2]
* JUN (609429): transcription factor AP-1 [K04448]
* AKT3 (442964): RAC-gamma serine/threonine-protein kinase isoform X8 [K04456; EC 2.7.11.1]
* AKT2 (449021): RAC-beta serine/threonine-protein kinase [K04456; EC 2.7.11.1]
* AKT1 (490878): RAC-alpha serine/threonine-protein kinase [K04456; EC 2.7.11.1]
* SMAD2 (480144): mothers against decapentaplegic homolog 2 isoform X1 [K04500]
* SMAD4 (476196): mothers against decapentaplegic homolog 4 isoform X2 [K04501]
* CCND1 (449028): G1/S-specific cyclin-D1 [K04503]
* IL1B (403974): interleukin-1 beta [K04519]
* TGFBR1 (481628): TGF-beta receptor type-1 isoform X1 [K04674; EC 2.7.11.30]
* STAT3 (490967): signal transducer and activator of transcription 3 isoform X1 [K04692]
* PIM1 (481772): serine/threonine-protein kinase pim-1 [K04702; EC 2.7.11.1]
* RELA (483729): transcription factor p65 isoform X2 [K04735]
* IL6 (403985): interleukin-6 precursor [K05405]
* VEGFA (403802): vascular endothelial growth factor A isoform 1 precursor [K05448]
* VEGFC (482932): vascular endothelial growth factor C [K05449]
* VEGFD (491749): vascular endothelial growth factor D isoform X2 [K05449]
* FN1 (403845): fibronectin [K05717]
* DIAPH1 (100684883): protein diaphanous homolog 1 isoform X2 [K05740]
* PLCD4 (478910): phospholipase C delta 4 [K05857; EC 3.1.4.11]
* PLCD1 (485586): phospholipase C delta 1 [K05857; EC 3.1.4.11]
* PLCD3 (490929): phospholipase C delta 3 [K05857; EC 3.1.4.11]
* PLCB2 (100856190): 1-phosphatidylinositol 4,5-bisphosphate phosphodiesterase beta-2 isoform X1 [K05858; EC 3.1.4.11]
* PLCB3 (476034): 1-phosphatidylinositol 4,5-bisphosphate phosphodiesterase beta-3 isoform X2 [K05858; EC 3.1.4.11]
* PLCB4 (477160): 1-phosphatidylinositol 4,5-bisphosphate phosphodiesterase beta-4 isoform X1 [K05858; EC 3.1.4.11]
* PLCB1 (485773): 1-phosphatidylinositol 4,5-bisphosphate phosphodiesterase beta-1 isoform X1 [K05858; EC 3.1.4.11]
* PLCG2 (489692): 1-phosphatidylinositol 4,5-bisphosphate phosphodiesterase gamma-2 [K05859; EC 3.1.4.11]
* PLCE1 (486808): 1-phosphatidylinositol 4,5-bisphosphate phosphodiesterase epsilon-1 [K05860; EC 3.1.4.11]
* PRKCD (494005): protein kinase C delta type [K06068; EC 2.7.11.13]
* COL1A1 (403651): collagen alpha-1(I) chain precursor [K06236]
* COL1A2 (403824): collagen alpha-2(I) chain precursor [K06236]
* COL4A5 (403466): collagen alpha-5(IV) chain precursor [K06237]
* COL4A1 (403496): collagen alpha-1(IV) chain isoform X3 [K06237]
* COL4A6 (403840): collagen alpha-6(IV) chain isoform X1 [K06237]
* COL4A4 (403841): collagen alpha-4(IV) chain [K06237]
* COL4A3 (403842): collagen alpha-3(IV) chain [K06237]
* COL4A2 (403843): collagen alpha-2(IV) chain isoform X1 [K06237]
* ICAM1 (403975): intercellular adhesion molecule 1 precursor [K06490]
* SELE (403999): E-selectin precursor [K06494]
* VCAM1 (403982): vascular cell adhesion protein 1 precursor [K06527]
* CDKN1B (403429): cyclin-dependent kinase inhibitor 1B [K06624]
* FOXO1 (477295): forkhead box protein O1 [K07201]
* KRAS (403871): GTPase KRas isoform X1 [K07827]
* NRAS (403872): GTPase NRas [K07828]
* EGR1 (481528): early growth response protein 1 [K09203]
* AGT (403783): angiotensinogen [K09821]
* CXCL8 (403850): interleukin-8 precursor [K10030]
* STAT1 (488449): signal transducer and activator of transcription 1-alpha/beta [K11220]
* STAT5A (490968): signal transducer and activator of transcription 5A isoform X2 [K11223]
* STAT5B (490969): signal transducer and activator of transcription 5B isoform X2 [K11224]
* NOS3 (403784): nitric oxide synthase, endothelial [K13242; EC 1.14.13.39]
* TGFB1 (403998): transforming growth factor beta-1 proprotein isoform X1 [K13375]
* TGFB2 (488596): transforming growth factor beta-2 proprotein isoform X3 [K13376]
* TGFB3 (490796): transforming growth factor beta-3 proprotein [K13377]
* CCL2 (403981): C-C motif chemokine 2 precursor [K14624]
* EDN1 (403424): endothelin-1 precursor [K16366]
* VEGFB (476036): vascular endothelial growth factor B isoform X1 [K16858]
* PRKCE (609934): protein kinase C epsilon type isoform X3 [K18050; EC 2.7.11.13]
* PRKCZ (479577): protein kinase C zeta type isoform X5 [K18952; EC 2.7.11.13]
* 106558412: collagen alpha-1(I) chain-like [K19720]
* COL3A1 (478835): collagen alpha-1(III) chain isoform X1 [K19720]
* AGER (403168): receptor for advanced glycosylation end products [K19722]
* CYBB (491825): cytochrome b-245, beta polypeptide [K21421; EC 1.-.-.-]
* NOX4 (485144): NADPH oxidase 4 [K21423; EC 1.6.3.-]
* SMAD3 (610902): mothers against decapentaplegic homolog 3 [K23605]
